A KEGG organism pathway
Organism: Roseomonas sp. FDAARGOS_362 (Prokaryotes > Bacteria > Alphaproteobacteria > Roseomonas)
Derived from the reference map by orthology, which does not show that the pathway is active here.

[Genes]
  recJ (CTJ15_10450): single-stranded-DNA-specific exonuclease RecJ [K07462; EC 3.1.-.-]
  CTJ15_02260: single-stranded DNA-binding protein [K03111]
  CTJ15_04620: single-stranded DNA-binding protein [K03111]
  CTJ15_08780: single-stranded DNA-binding protein [K03111]
  CTJ15_05255: DNA replication/repair protein RecF [K03629]
  CTJ15_08555: DNA repair protein RecO [K03584]
  CTJ15_19270: recombination protein RecR [K06187]
  recA (CTJ15_21110): recombinase RecA [K03553]
  CTJ15_17295: DNA polymerase I [K02335; EC 2.7.7.7]
  CTJ15_06545: Holliday junction branch migration protein RuvA [K03550]
  CTJ15_06555: Holliday junction branch migration DNA helicase RuvB [K03551; EC 5.6.2.4]
  CTJ15_06540: crossover junction endodeoxyribonuclease RuvC [K01159; EC 3.1.21.10]
  CTJ15_20425: hypothetical protein [K03655; EC 5.6.2.4]
  CTJ15_08880: ATP-dependent DNA helicase RecG [K03655; EC 5.6.2.4]
  CTJ15_03250: ATP-dependent RecD-like DNA helicase [K03581; EC 3.1.11.5]
  CTJ15_06990: DNA polymerase III subunit alpha [K02337; EC 2.7.7.7]
  CTJ15_05260: DNA polymerase III subunit beta [K02338; EC 2.7.7.7]
  CTJ15_19305: DNA polymerase III subunit gamma/tau [K02343; EC 2.7.7.7]
  CTJ15_18095: DNA polymerase III subunit delta [K02340; EC 2.7.7.7]
  CTJ15_08935: DNA replication protein DnaC [K02341; EC 2.7.7.7]
  CTJ15_18280: 3'-5' exonuclease [K02342; EC 2.7.7.7]
  dnaQ (CTJ15_19940): DNA polymerase III subunit epsilon [K02342; EC 2.7.7.7]
  CTJ15_12850: DNA polymerase III subunit chi [K02339; EC 2.7.7.7]
  CTJ15_20450: primosomal protein N' [K04066; EC 5.6.2.4]

Name of this pathway: Homologous recombination - Roseomonas sp. FDAARGOS_362
KEGG pathway ros03440
Class: Genetic Information Processing > Replication and repair
